A KEGG organism pathway
Organism: Zingiber officinale (ginger) (Eukaryotes > Plants > Monocots > Ginger family)
The steps and any description are KEGG's general ones. This genome's genes are matched to them by orthology.

Reaction sequence 1:
1. Geranylgeranyl diphosphate <=> ent-Copalyl diphosphate (R02068, EC 5.5.1.13). Catalysed by ent-copalyl diphosphate synthase: 121977045, 122051412, 121972022, 122055681.
2. ent-Copalyl diphosphate => ent-Kaurene. ent-Copalyl diphosphate <=> ent-Kaurene + Diphosphate (R05092, EC 4.2.3.19). Catalysed by ent-kaurene synthase: 121975450, 121975451, 121977709, 121977710, 121977711, 121970368, 121970373, 121970374, 121972559.
3. ent-Kaurene => Kaur-16-en-18-ol. ent-Kaurene + [Reduced NADPH---hemoprotein reductase] + Oxygen <=> Kaur-16-en-18-ol + [Oxidized NADPH---hemoprotein reductase] + H2O (R06291, EC 1.14.14.86). Catalysed by ent-kaurene oxidase: 121981708, 121985575.
4. Kaur-16-en-18-ol => Kaur-16-en-18-al. Kaur-16-en-18-ol + [Reduced NADPH---hemoprotein reductase] + Oxygen <=> Kaur-16-en-18-al + [Oxidized NADPH---hemoprotein reductase] + 2 H2O (R06292, EC 1.14.14.86). Catalysed by ent-kaurene oxidase: 121981708, 121985575.
5. Kaur-16-en-18-al => Kaur-16-en-18-oic acid. Kaur-16-en-18-al + [Reduced NADPH---hemoprotein reductase] + Oxygen <=> Kaur-16-en-18-oic acid + [Oxidized NADPH---hemoprotein reductase] + H2O (R06293, EC 1.14.14.86). Catalysed by ent-kaurene oxidase: 121981708, 121985575.
6. Kaur-16-en-18-oic acid => ent-7alpha-Hydroxykaur-16-en-19-oic acid. Kaur-16-en-18-oic acid + [Reduced NADPH---hemoprotein reductase] + Oxygen <=> ent-7alpha-Hydroxykaur-16-en-19-oic acid + [Oxidized NADPH---hemoprotein reductase] + H2O (R06294, EC 1.14.14.107). Catalysed by ent-kaurenoic acid monooxygenase: 121973813, 121973815, 121975874, 122006465, 121977793, 122002203.
7. ent-7alpha-Hydroxykaur-16-en-19-oic acid => Gibberellin A12 aldehyde. ent-7alpha-Hydroxykaur-16-en-19-oic acid + [Reduced NADPH---hemoprotein reductase] + Oxygen <=> Gibberellin A12 aldehyde + [Oxidized NADPH---hemoprotein reductase] + 2 H2O (R06295, EC 1.14.14.107). Catalysed by ent-kaurenoic acid monooxygenase: 121973813, 121973815, 121975874, 122006465, 121977793, 122002203.
8. Gibberellin A12 aldehyde => Gibberellin A12. Gibberellin A12 aldehyde + [Reduced NADPH---hemoprotein reductase] + Oxygen <=> Gibberellin A12 + [Oxidized NADPH---hemoprotein reductase] + H2O (R06297, EC 1.14.14.107). Catalysed by ent-kaurenoic acid monooxygenase: 121973813, 121973815, 121975874, 122006465, 121977793, 122002203.

Reaction sequence 2:
1. Gibberellin A12 => Gibberellin A15 open lactone. Gibberellin A12 + 2-Oxoglutarate + Oxygen <=> Gibberellin A15 open lactone + Succinate + CO2 (R06322, EC 1.14.11.12). Catalysed by gibberellin-44 dioxygenase: 121974640, 121974867, 121992169, 121996117, 122052835, 122055196, 121973116, 121973224.
2. Gibberellin A15 open lactone => Gibberellin A24. Gibberellin A15 open lactone + 2-Oxoglutarate + Oxygen <=> Gibberellin A24 + Succinate + CO2 + H2O (R06323, EC 1.14.11.12). Catalysed by gibberellin-44 dioxygenase: 121974640, 121974867, 121992169, 121996117, 122052835, 122055196, 121973116, 121973224.
3. Gibberellin A24 => Gibberellin A9. Gibberellin A24 <=> Gibberellin A9 + CO2 (R06326, EC 1.14.11.12). Catalysed by gibberellin-44 dioxygenase: 121974640, 121974867, 121992169, 121996117, 122052835, 122055196, 121973116, 121973224.
4. Gibberellin A9 => Gibberellin A4. Gibberellin A9 + 2-Oxoglutarate + Oxygen <=> Gibberellin A4 + Succinate + CO2 (R06336, EC 1.14.11.15). Catalysed by gibberellin 3beta-dioxygenase: 122056452, 122026258, 121990638, 122029150, 121982567, 121998312, 122053766, 121987196.
5. New starting compound: Gibberellin A53 => Gibberellin A44 diacid. Gibberellin A53 + 2-Oxoglutarate + Oxygen <=> Gibberellin A44 diacid + Succinate + CO2 (R05097, EC 1.14.11.12). Catalysed by gibberellin-44 dioxygenase: 121974640, 121974867, 121992169, 121996117, 122052835, 122055196, 121973116, 121973224.
6. Gibberellin A44 diacid => Gibberellin A19. Gibberellin A44 diacid + 2-Oxoglutarate + Oxygen <=> Gibberellin A19 + Succinate + CO2 + H2O (R03806, EC 1.14.11.12). Catalysed by gibberellin-44 dioxygenase: 121974640, 121974867, 121992169, 121996117, 122052835, 122055196, 121973116, 121973224.
7. Gibberellin A19 => Gibberellin A20. Gibberellin A19 + 2 2-Oxoglutarate + 2 Oxygen <=> Gibberellin A20 + 3 CO2 + 2 Succinate + H2O (R03807, EC 1.14.11.12). Catalysed by gibberellin-44 dioxygenase: 121974640, 121974867, 121992169, 121996117, 122052835, 122055196, 121973116, 121973224.
8. Gibberellin A20 => Gibberellin A1. Gibberellin A20 + 2-Oxoglutarate + Oxygen <=> Gibberellin A1 + Succinate + CO2 (R03009, EC 1.14.11.15). Catalysed by gibberellin 3beta-dioxygenase: 122056452, 122026258, 121990638, 122029150, 121982567, 121998312, 122053766, 121987196.

Further reactions:
  Geranylgeranyl diphosphate <=> (E,E)-Geranyllinalool. Geranylgeranyl diphosphate + H2O <=> (E,E)-Geranyllinalool + Diphosphate (R10533, EC 4.2.3.144). Catalysed by geranyllinalool synthase: 121978100, 121972243.
  ent-7alpha-Hydroxykaur-16-en-19-oic acid => 6beta,7beta-Dihydroxykaurenoic acid. ent-7alpha-Hydroxykaur-16-en-19-oic acid + [Reduced NADPH---hemoprotein reductase] + Oxygen <=> 6beta,7beta-Dihydroxykaurenoic acid + [Oxidized NADPH---hemoprotein reductase] + H2O (R06296, EC 1.14.14.107). Catalysed by ent-kaurenoic acid monooxygenase: 121973813, 121973815, 121975874, 122006465, 121977793, 122002203.
  Gibberellin A4 => Gibberellin A34. Gibberellin A4 + 2-Oxoglutarate + Oxygen <=> Gibberellin A34 + Succinate + CO2 (R06338, EC 1.14.11.13). Catalysed by gibberellin 2beta-dioxygenase: 122041129, 121968900, 121988642, 122003588, 122027861, 122043932, 122007406, 122008391, 122030190, 121979919, 121994318, 122031646, 122048302, 122034158, 122049653, 122011714, 122011990, 122020099, 122020515, 121983180, 122013964, 121999856, 121999965, 122014456, 122014651, 122038261, 121985784, 122023910, 122040265, 122016693.
  Gibberellin A34 <=> Gibberellin A34-catabolite (R06342, EC 1.14.11.13). Catalysed by gibberellin 2beta-dioxygenase: 122041129, 121968900, 121988642, 122003588, 122027861, 122043932, 122007406, 122008391, 122030190, 121979919, 121994318, 122031646, 122048302, 122034158, 122049653, 122011714, 122011990, 122020099, 122020515, 121983180, 122013964, 121999856, 121999965, 122014456, 122014651, 122038261, 121985784, 122023910, 122040265, 122016693.
  Gibberellin A1 => Gibberellin A8. Gibberellin A1 + 2-Oxoglutarate + Oxygen <=> Gibberellin A8 + Succinate + CO2 (R03008, EC 1.14.11.13). Catalysed by gibberellin 2beta-dioxygenase: 122041129, 121968900, 121988642, 122003588, 122027861, 122043932, 122007406, 122008391, 122030190, 121979919, 121994318, 122031646, 122048302, 122034158, 122049653, 122011714, 122011990, 122020099, 122020515, 121983180, 122013964, 121999856, 121999965, 122014456, 122014651, 122038261, 121985784, 122023910, 122040265, 122016693.
  Gibberellin A8 <=> Gibberellin A8-catabolite (R06345, EC 1.14.11.13). Catalysed by gibberellin 2beta-dioxygenase: 122041129, 121968900, 121988642, 122003588, 122027861, 122043932, 122007406, 122008391, 122030190, 121979919, 121994318, 122031646, 122048302, 122034158, 122049653, 122011714, 122011990, 122020099, 122020515, 121983180, 122013964, 121999856, 121999965, 122014456, 122014651, 122038261, 121985784, 122023910, 122040265, 122016693.
  Gibberellin A12 <=> Gibberellin A53 (R06329). Catalysed by gibberellin 13-oxidase: 122026283, 122005430, 122047881, 121970119, 122001146, 122016257.
  Gibberellin A20 => Gibberellin A29. Gibberellin A20 + 2-Oxoglutarate + Oxygen <=> Gibberellin A29 + Succinate + CO2 (R03809, EC 1.14.11.13). Catalysed by gibberellin 2beta-dioxygenase: 122041129, 121968900, 121988642, 122003588, 122027861, 122043932, 122007406, 122008391, 122030190, 121979919, 121994318, 122031646, 122048302, 122034158, 122049653, 122011714, 122011990, 122020099, 122020515, 121983180, 122013964, 121999856, 121999965, 122014456, 122014651, 122038261, 121985784, 122023910, 122040265, 122016693.
  Gibberellin A29 <=> Gibberellin A29-catabolite (R06344, EC 1.14.11.13). Catalysed by gibberellin 2beta-dioxygenase: 122041129, 121968900, 121988642, 122003588, 122027861, 122043932, 122007406, 122008391, 122030190, 121979919, 121994318, 122031646, 122048302, 122034158, 122049653, 122011714, 122011990, 122020099, 122020515, 121983180, 122013964, 121999856, 121999965, 122014456, 122014651, 122038261, 121985784, 122023910, 122040265, 122016693.
  Gibberellin A9 => Gibberellin A51. Gibberellin A9 + 2-Oxoglutarate + Oxygen <=> Gibberellin A51 + Succinate + CO2 (R06337, EC 1.14.11.13). Catalysed by gibberellin 2beta-dioxygenase: 122041129, 121968900, 121988642, 122003588, 122027861, 122043932, 122007406, 122008391, 122030190, 121979919, 121994318, 122031646, 122048302, 122034158, 122049653, 122011714, 122011990, 122020099, 122020515, 121983180, 122013964, 121999856, 121999965, 122014456, 122014651, 122038261, 121985784, 122023910, 122040265, 122016693.
  Gibberellin A51 <=> Gibberellin A51-catabolite (R06343, EC 1.14.11.13). Catalysed by gibberellin 2beta-dioxygenase: 122041129, 121968900, 121988642, 122003588, 122027861, 122043932, 122007406, 122008391, 122030190, 121979919, 121994318, 122031646, 122048302, 122034158, 122049653, 122011714, 122011990, 122020099, 122020515, 121983180, 122013964, 121999856, 121999965, 122014456, 122014651, 122038261, 121985784, 122023910, 122040265, 122016693.

Compounds on the reference map, across all species:
Geranylgeranyl diphosphate; Gibberellin A1; Casbene; Gibberellin A3; Gibberellin A19; Gibberellin A20; Gibberellin A8; Pimaradiene; Abietate; Aphidicolin; ent-Copalyl diphosphate; ent-Kaurene; Aconitine; Veatchine; Gibberellin A12 aldehyde; Gibberellin A53; Gibberellin A44 diacid; Gibberellin A29; Paclitaxel; Ginkgolide A; Ferruginol; Geranylgeraniol; Isopimaric acid; Pisiferic acid; Sclareol; Stevioside; 10-Deacetylbaccatin III; Gibberellin A14 aldehyde; Gibberellin A51-catabolite; Gibberellin A29-catabolite; Gibberellin A12; Gibberellin A14; Gibberellin A37 open lactone; Gibberellin A15 open lactone; Gibberellin A24; Gibberellin A36; Gibberellin A9; Gibberellin A4; Gibberellin A51; 2,3-Dehydro-gibberellin A9; Gibberellin A7; Gibberellin A34; Gibberellin A34-catabolite; Gibberellin A8-catabolite; Gibberellin A5; Kaur-16-en-18-ol; Kaur-16-en-18-al; Kaur-16-en-18-oic acid; ent-7alpha-Hydroxykaur-16-en-19-oic acid; 6beta,7beta-Dihydroxykaurenoic acid; (+)-Sandaracopimaradiene; (-)-Abietadiene; Levopimaradiene; Neoabietadiene; Palustradiene; Abietinol; Levopimarinol; Neoabietinol; Neoabietal; Levopimarinal; Abietal; Levopimaric acid; Neoabietic acid; Aphidicolan-16beta-ol; Cembrene; Taxa-4(5),11(12)-diene; Taxa-4(20),11(12)-dien-5alpha-ol; Taxa-4(20),11(12)-dien-5alpha-yl acetate; Taxa-4(20),11(12)-dien-5alpha,13alpha-diol; Taxa-4(20),11(12)-dien-5alpha-acetoxy-10beta-ol; 10-Deacetyl-2-debenzoylbaccatin III; Baccatin III; Copalyl diphosphate; 9alpha-Copalyl diphosphate; Gibberellin A53 aldehyde; Palustric acid; Plaunotol; 3'-N-Debenzoyl-2'-deoxytaxol; 3'-N-Debenzoyltaxol; Momilactone A; 3beta-Hydroxy-9beta-pimara-7,15-diene-19,6beta-olide; Isopimara-7,15-diene; Palustradienol; Palustradienal; Isopimaradienol; Isopimaradienal; Stemar-13-ene; Stemod-13(17)-ene; 9beta-Pimara-7,15-diene; ent-Cassa-12,15-diene; ent-Pimara-8(14),15-diene; Fusicocca-2,10(14)-diene; Phyllocladan-16alpha-ol; ent-Isokaurene; ent-2alpha-Hydroxyisokaurene; 9beta-Pimara-7,15-dien-19-oate; ent-11beta-Hydroxycassa-12,15-diene; 10beta,14beta-Dihydroxytaxa-4(20),11-dien-5alpha-yl acetate; (13E)-Labda-7,13-dien-15-ol; (12E)-9alpha-Labda-8(17),12,14-triene; syn-Stemoden-19-oate; Copal-8-ol diphosphate; cis-Abienol; (E,E)-Geranyllinalool; (E,E)-4,8,12-Trimethyltrideca-1,3,7,11-tetraene; Miltiradiene; Abieta-8,11,13-triene; ent-Sandaracopimaradien-3beta-ol; Oryzalexin E; Oryzalexin D; ent-8alpha-Hydroxylabd-13-en-15-yl diphosphate; Nezukol; ent-13-epi-Manoyl oxide; (-)-Kolavenyl diphosphate; 11-Hydroxyferruginol; Carnosic acid; Salviol; Sugiol; 11-Hydroxysugiol; 11,20-Dihydroxysugiol; 9beta-Pimara-7,15-diene-3beta-ol; ent-3beta-Hydroxycassa-12,15-dien-2-one; 11,20-Dihydroxyferruginol; ent-2alpha,3alpha-Dihydroxyisokaurene

This pathway is Diterpenoid biosynthesis - Zingiber officinale (ginger).
KEGG pathway zof00904
Class: Metabolism > Metabolism of terpenoids and polyketides

Modules complete in this genome:
  Gibberellin A12 biosynthesis, plants, GAPP => GA12 (M00927)
  Gibberellin A4/A1 biosynthesis, plants, GA12/GA53 => GA4/GA1 (M00928)

Related pathways:
  Terpenoid backbone biosynthesis
